Pentose phosphate pathway in Actinoplanes lutulentus

Class: Carbohydrate degradation. Proteins placed by automatic annotation (unreviewed entries).

Sub-pathway: D-glyceraldehyde 3-phosphate and beta-D-fructose 6-phosphate from D-ribose 5-phosphate and D-xylulose 5-phosphate (non-oxidative stage)
Step 2 of 3: transaldolase (EC 2.2.1.2). Genes: tal (B0I29_107254, A0A327ZBP0)
  D-sedoheptulose 7-phosphate + D-glyceraldehyde 3-phosphate = D-erythrose 4-phosphate + beta-D-fructose 6-phosphate [RHEA:17053]

Sub-pathway: D-ribulose 5-phosphate from D-glucose 6-phosphate (oxidative stage)
Step 1 of 3: glucose-6-phosphate dehydrogenase (NADP(+)) (EC 1.1.1.49); glucose-6-phosphate dehydrogenase [NAD(P)(+)] (EC 1.1.1.363). Genes: zwf (B0I29_118177, A0A327Z494), zwf (B0I29_107255, A0A327ZC40)
  D-glucose 6-phosphate + NADP(+) = 6-phospho-D-glucono-1,5-lactone + NADPH + H(+) [RHEA:15841]
Step 2 of 3: 6-phosphogluconolactonase (EC 3.1.1.31). Genes: pgl (B0I29_107257, A0A327ZDE1)
  6-phospho-D-glucono-1,5-lactone + H2O = 6-phospho-D-gluconate + H(+) [RHEA:12556]
Step 3 of 3: phosphogluconate dehydrogenase (NADP(+)-dependent, decarboxylating) (EC 1.1.1.44). Genes: B0I29_111266 (A0A327ZGK2)
  6-phospho-D-gluconate + NADP(+) = D-ribulose 5-phosphate + CO2 + NADPH [RHEA:10116]
